One subsystem of EMBL GEMs Frateuria aurantia DSM 6220, a genome-scale metabolic model of Frateuria aurantia DSM 6220: 125 reactions and 33 genes.
The model file names no subsystems; reactions are grouped by the subsystem or pathway that their identifiers have in BiGG, VMH, KEGG or MetaCyc, so a group may be only a fragment of its pathway.

1. 1,2 diacylglycerol transport via flipping (periplasm to cytoplasm, n-C14:0)
   1,2-Diacyl-sn-glycerol (ditetradecanoyl, n-C14:0) [periplasm] => 1,2-Diacyl-sn-glycerol (ditetradecanoyl, n-C14:0) [cytosol]

2. 2-Acyl-sn-glycero-3-phosphoethanolamine (n-C16:0) transporter via facilitated diffusion (periplasm)
   2-Acyl-sn-glycero-3-phosphoethanolamine (n-C16:0) [periplasm] => 2-Acyl-sn-glycero-3-phosphoethanolamine (n-C16:0) [cytosol]

3. 2-Acyl-sn-glycero-3-phosphoethanolamine (n-C18:0) transporter via facilitated diffusion (periplasm)
   2-Acyl-sn-glycero-3-phosphoethanolamine (n-C18:0) [periplasm] => 2-Acyl-sn-glycero-3-phosphoethanolamine (n-C18:0) [cytosol]

4. 3OXOADPt LPAREN pp RPAREN
   H+ [periplasm] + 3-Oxoadipate [periplasm] <=> H+ [cytosol] + 3-Oxoadipate [cytosol]

5. 4 hydroxyphenylacetate transport in via proton symport periplasm
   H+ [periplasm] + 4-Hydroxyphenylacetate [periplasm] => H+ [cytosol] + 4-Hydroxyphenylacetate [cytosol]
   Genes: WP_041270297.1

6. Acetate reversible transport via proton symport (periplasm)
   Acetate [periplasm] + H+ [periplasm] <=> Acetate [cytosol] + H+ [cytosol]

7. Adenine transport via proton symport (reversible) (periplasm)
   Adenine [periplasm] + H+ [periplasm] <=> Adenine [cytosol] + H+ [cytosol]
   Genes: WP_014401931.1

8. Adenosine transport in via proton symport (periplasm)
   Adenosine [periplasm] + H+ [periplasm] <=> Adenosine [cytosol] + H+ [cytosol]

9. D-alanyl-D-alanine (DalaDala) transport via ABC system (periplasm)
   ATP [cytosol] + H2O [cytosol] + D-Alanyl-D-alanine [periplasm] => ADP [cytosol] + D-Alanyl-D-alanine [cytosol] + H+ [cytosol] + Phosphate [cytosol]

10. L-alanine transport in via proton symport (periplasm)
   L-Alanine [periplasm] + H+ [periplasm] => L-Alanine [cytosol] + H+ [cytosol]
   Genes: WP_014401812.1

11. L-arabinose transport via proton antiport (periplasm)
   L-Arabinose [cytosol] + H+ [periplasm] => H+ [cytosol] + L-Arabinose [periplasm]
   Genes: WP_014403756.1

12. Arginine/agmatine antiport (periplasm)
   Agmatine [cytosol] + L-Arginine [periplasm] <=> L-Arginine [cytosol] + Agmatine [periplasm]

13. Arsenite transporter via sodium antiport (periplasm)
   Arsenite [cytosol] + Sodium [periplasm] => Sodium [cytosol] + Arsenite [periplasm]

14. L-aspartate transport in via proton symport (periplasm)
   L-Aspartate [periplasm] + H+ [periplasm] => L-Aspartate [cytosol] + H+ [cytosol]

15. Beta-alanine transport in via proton symport (periplasm)
   Beta-Alanine [periplasm] + H+ [periplasm] => Beta-Alanine [cytosol] + H+ [cytosol]
   Genes: WP_014401812.1

16. Butanesulfonate transport via ABC system (periplasm)
   ATP [cytosol] + H2O [cytosol] + Butanesulfonate [periplasm] => ADP [cytosol] + Butanesulfonate [cytosol] + H+ [cytosol] + Phosphate [cytosol]
   Genes: WP_014403537.1 and WP_014403538.1 and WP_014403539.1

17. Butyrate transport via proton symport, reversible (periplasm)
   Butyrate (n-C4:0) [periplasm] + H+ [periplasm] <=> Butyrate (n-C4:0) [cytosol] + H+ [cytosol]

18. Benzoate transport in via proton symport (periplasm)
   H+ [periplasm] + Benzoate [periplasm] => H+ [cytosol] + Benzoate [cytosol]
   Genes: WP_014403232.1

19. L-Cysteinylglycine (Cys-Gly) transport via ABC system (periplasm)
   ATP [cytosol] + H2O [cytosol] + Cys-Gly [periplasm] => ADP [cytosol] + Cys-Gly [cytosol] + H+ [cytosol] + Phosphate [cytosol]

20. Choline transport via proton symport (periplasm)
   Choline [periplasm] + H+ [periplasm] => Choline [cytosol] + H+ [cytosol]

21. CITt kt
   Citrate [periplasm] + H+ [periplasm] => Citrate [cytosol] + H+ [cytosol]
   Genes: WP_014402968.1

22. CO2 transporter via diffusion (periplasm)
   CO2 [periplasm] <=> CO2 [cytosol]
   Genes: none (spontaneous)

23. L-carnitine transport via ABC system (periplasm)
   ATP [cytosol] + H2O [cytosol] + L-Carnitine [periplasm] => ADP [cytosol] + L-Carnitine [cytosol] + H+ [cytosol] + Phosphate [cytosol]

24. L-carnitine outward transport (H+ antiport)
   L-Carnitine [periplasm] + H+ [periplasm] <=> L-Carnitine [cytosol] + H+ [cytosol]
   Genes: WP_014401568.1 or WP_014403388.1

25. D-carnitine transport via ABC system (periplasm)
   ATP [cytosol] + H2O [cytosol] + D-Carnitine [periplasm] => ADP [cytosol] + D-Carnitine [cytosol] + H+ [cytosol] + Phosphate [cytosol]

26. D-carnitine outward transport (H+ antiport)
   D-Carnitine [periplasm] + H+ [periplasm] <=> D-Carnitine [cytosol] + H+ [cytosol]
   Genes: WP_014401568.1 or WP_014403388.1

27. Crotonobetaine transport via ABC system (periplasm)
   ATP [cytosol] + H2O [cytosol] + Crotonobetaine [periplasm] => ADP [cytosol] + Crotonobetaine [cytosol] + H+ [cytosol] + Phosphate [cytosol]

28. Cronobetaine outward transport (H+ antiport)
   Crotonobetaine [periplasm] + H+ [periplasm] <=> Crotonobetaine [cytosol] + H+ [cytosol]
   Genes: WP_014401568.1 or WP_014403388.1

29. L-cysteine export via ABC system (cytoplasm to periplasm), EC 3.6.3.21
   ATP [cytosol] + L-Cysteine [cytosol] + H2O [cytosol] => ADP [cytosol] + H+ [cytosol] + Phosphate [cytosol] + L-Cysteine [periplasm]
   Genes: WP_014402990.1 and WP_014402991.1

30. Cytidine transport in via proton symport (periplasm)
   Cytidine [periplasm] + H+ [periplasm] <=> Cytidine [cytosol] + H+ [cytosol]

31. D-alanine transport in via proton symport (periplasm)
   D-Alanine [periplasm] + H+ [periplasm] => D-Alanine [cytosol] + H+ [cytosol]
   Genes: WP_014401812.1

32. Deoxy D ribose transport via proton symport periplasm
   H+ [periplasm] + Deoxyribose [periplasm] <=> H+ [cytosol] + Deoxyribose [cytosol]
   Genes: WP_014401540.1

33. D-serine transport in via proton symport (periplasm)
   H+ [periplasm] + D-Serine [periplasm] => H+ [cytosol] + D-Serine [cytosol]
   Genes: WP_014401812.1

34. 1-deoxy-d-xyluose transport
   H+ [periplasm] + 1-deoxy-D-xylulose [periplasm] => 1-deoxy-D-xylulose [cytosol] + H+ [cytosol]

35. Ethanesulfonate transport via ABC system (periplasm)
   ATP [cytosol] + H2O [cytosol] + Ethanesulfonate [periplasm] => ADP [cytosol] + Ethanesulfonate [cytosol] + H+ [cytosol] + Phosphate [cytosol]
   Genes: WP_014403537.1 and WP_014403538.1 and WP_014403539.1

36. Ethanol reversible transport via diffusion (periplasm)
   Ethanol [periplasm] <=> Ethanol [cytosol]
   Genes: none (spontaneous)

37. Iron (II) transport via ABC system (GTP) (periplasm)
   GTP [cytosol] + H2O [cytosol] + Fe2+ [periplasm] => Fe2+ [cytosol] + GDP [cytosol] + H+ [cytosol] + Phosphate [cytosol]
   Genes: WP_014402089.1

38. Iron (III) transport via ABC system (GTP) (periplasm)
   GTP [cytosol] + H2O [cytosol] + Fe3+ [periplasm] => Fe3+ [cytosol] + GDP [cytosol] + H+ [cytosol] + Phosphate [cytosol]
   Genes: WP_014402089.1

39. Enterochelin transport (secretion)
   Enterochelin [cytosol] + H+ [periplasm] => H+ [cytosol] + Enterochelin [periplasm]
   Genes: WP_014404039.1

40. D-galactarte transport via proton symport, reversible (periplasm)
   D-Galactarate [periplasm] + H+ [periplasm] <=> D-Galactarate [cytosol] + H+ [cytosol]
   Genes: WP_014403048.1

41. D-galactose transport in via proton symport (periplasm)
   D-Galactose [periplasm] + H+ [periplasm] => D-Galactose [cytosol] + H+ [cytosol]
   Genes: WP_014403825.1

42. D-galacturonate transport via proton symport, reversible (periplasm)
   D-Galacturonate [periplasm] + H+ [periplasm] <=> D-Galacturonate [cytosol] + H+ [cytosol]

43. D-gluconate transport via proton symport, reversible (periplasm)
   D-Gluconate [periplasm] + H+ [periplasm] <=> D-Gluconate [cytosol] + H+ [cytosol]

44. D-glucarate transport via proton symport, reversible (periplasm)
   D-Glucarate [periplasm] + H+ [periplasm] <=> D-Glucarate [cytosol] + H+ [cytosol]
   Genes: WP_014403048.1

45. D-glucose transport in via proton symport (periplasm)
   D-Glucose [periplasm] + H+ [periplasm] => D-Glucose [cytosol] + H+ [cytosol]
   Genes: WP_014403825.1

46. D-glucuronate transport via proton symport, reversible (periplasm)
   D-Glucuronate [periplasm] + H+ [periplasm] <=> D-Glucuronate [cytosol] + H+ [cytosol]
   Genes: WP_014401811.1

47. Na+/glutamate symport (periplasm)
   L-Glutamate [periplasm] + Sodium [periplasm] => L-Glutamate [cytosol] + Sodium [cytosol]

48. Glycine betaine transport via proton symport (periplasm)
   Glycine betaine [periplasm] + H+ [periplasm] => Glycine betaine [cytosol] + H+ [cytosol]
   Genes: WP_014401568.1

49. Glycerol-3-phosphate : phosphate antiporter (periplasm)
   Phosphate [cytosol] + Glycerol 3-phosphate [periplasm] => Glycerol 3-phosphate [cytosol] + Phosphate [periplasm]

50. D-glycerate transport via proton symport, reversible (periplasm)
   (R)-Glycerate [periplasm] + H+ [periplasm] <=> (R)-Glycerate [cytosol] + H+ [cytosol]
   Genes: WP_014403048.1

51. Glycerol transport via channel (periplasm)
   Glycerol [cytosol] <=> Glycerol [periplasm]
   Genes: none (spontaneous)

52. Glycine transport in via proton symport (periplasm)
   Glycine [periplasm] + H+ [periplasm] => Glycine [cytosol] + H+ [cytosol]
   Genes: WP_014401812.1

53. Guanosine transport in via proton symport (periplasm)
   Guanosine [periplasm] + H+ [periplasm] => Guanosine [cytosol] + H+ [cytosol]

54. Glutathione export via ABC system (cytoplasm to periplasm)
   ATP [cytosol] + Reduced glutathione [cytosol] + H2O [cytosol] => ADP [cytosol] + H+ [cytosol] + Phosphate [cytosol] + Reduced glutathione [periplasm]
   Genes: WP_014402990.1 and WP_014402991.1

55. Guanine transport via diffusion (periplasm)
   Guanine [periplasm] <=> Guanine [cytosol]

56. H2O transport via diffusion (periplasm)
   H2O [periplasm] <=> H2O [cytosol]
   Genes: none (spontaneous)

57. H2s transport (periplasm)
   Hydrogen sulfide [cytosol] => Hydrogen sulfide [periplasm]
   Genes: none (spontaneous)

58. Hydrogen transport diffusion (periplasm)
   H2 [periplasm] <=> H2 [cytosol]
   Genes: none (spontaneous)

59. Hexanoate transport via proton symport, reversible (periplasm)
   H+ [periplasm] + Hexanoate (n-C6:0) [periplasm] <=> H+ [cytosol] + Hexanoate (n-C6:0) [cytosol]

60. Hypoxanthine transport (periplasm)
   Hypoxanthine [periplasm] <=> Hypoxanthine [cytosol]

61. L-isoleucine reversible transport via proton symport (periplasm)
   H+ [periplasm] + L-Isoleucine [periplasm] <=> H+ [cytosol] + L-Isoleucine [cytosol]

62. Isethionate transport via ABC system (periplasm)
   ATP [cytosol] + H2O [cytosol] + Isethionic acid [periplasm] => ADP [cytosol] + H+ [cytosol] + Isethionic acid [cytosol] + Phosphate [cytosol]
   Genes: WP_014403537.1 and WP_014403538.1 and WP_014403539.1

63. KDO(2)-lipid IV A transport via ABC system (periplasm)
   ATP [cytosol] + H2O [cytosol] + KDO(2)-lipid IV(A) [cytosol] => ADP [cytosol] + H+ [cytosol] + Phosphate [cytosol] + KDO(2)-lipid IV(A) [periplasm]
   Genes: WP_014403073.1 or WP_014403108.1

64. Methanol reversible transport via diffusion (periplasm)
   Methanol [periplasm] <=> Methanol [cytosol]
   Genes: none (spontaneous)

65. Manganese (Mn+2) transport in via proton symport (periplasm)
   H+ [periplasm] + Mn2+ [periplasm] => H+ [cytosol] + Mn2+ [cytosol]
   Genes: WP_014402188.1

66. Methanesulfonate transport via ABC system (periplasm)
   ATP [cytosol] + H2O [cytosol] + Methanesulfonate [periplasm] => ADP [cytosol] + H+ [cytosol] + Methanesulfonate [cytosol] + Phosphate [cytosol]
   Genes: WP_014403537.1 and WP_014403538.1 and WP_014403539.1

67. Nitrate transport in via proton symport (periplasm)
   H+ [periplasm] + Nitrate [periplasm] => H+ [cytosol] + Nitrate [cytosol]

68. Oxalate:Formate antiporter (periplasm)
   Formate [cytosol] + Oxalate [periplasm] <=> Oxalate [cytosol] + Formate [periplasm]

69. Phosphatidate transport via ABC system (n-C12:0, periplasm)
   ATP [cytosol] + H2O [cytosol] + 1,2-didodecanoyl-sn-glycerol 3-phosphate [cytosol] => ADP [cytosol] + H+ [cytosol] + Phosphate [cytosol] + 1,2-didodecanoyl-sn-glycerol 3-phosphate [periplasm]
   Genes: WP_014403073.1 or WP_014403108.1

70. Phosphatidate transport via ABC system (n-C14:0, periplasm)
   ATP [cytosol] + H2O [cytosol] + 1,2-ditetradecanoyl-sn-glycerol 3-phosphate [cytosol] => ADP [cytosol] + H+ [cytosol] + Phosphate [cytosol] + 1,2-ditetradecanoyl-sn-glycerol 3-phosphate [periplasm]
   Genes: WP_014403073.1 or WP_014403108.1

71. Phosphatidate transport via ABC system (n-C14:1, periplasm)
   ATP [cytosol] + H2O [cytosol] + 1,2-ditetradec-7-enoyl-sn-glycerol 3-phosphate [cytosol] => ADP [cytosol] + H+ [cytosol] + Phosphate [cytosol] + 1,2-ditetradec-7-enoyl-sn-glycerol 3-phosphate [periplasm]
   Genes: WP_014403073.1 or WP_014403108.1

72. Phosphatidate transport via ABC system (n-C16:0, periplasm)
   ATP [cytosol] + H2O [cytosol] + 1,2-dihexadecanoyl-sn-glycerol 3-phosphate [cytosol] => ADP [cytosol] + H+ [cytosol] + Phosphate [cytosol] + 1,2-dihexadecanoyl-sn-glycerol 3-phosphate [periplasm]
   Genes: WP_014403073.1 or WP_014403108.1

73. Phosphatidate transport via ABC system (n-C16:1, periplasm)
   ATP [cytosol] + H2O [cytosol] + 1,2-dihexadec-9-enoyl-sn-glycerol 3-phosphate [cytosol] => ADP [cytosol] + H+ [cytosol] + Phosphate [cytosol] + 1,2-dihexadec-9-enoyl-sn-glycerol 3-phosphate [periplasm]
   Genes: WP_014403073.1 or WP_014403108.1

74. Phosphatidate transport via ABC system (n-C18:0, periplasm)
   ATP [cytosol] + H2O [cytosol] + 1,2-dioctadecanoyl-sn-glycerol 3-phosphate [cytosol] => ADP [cytosol] + H+ [cytosol] + Phosphate [cytosol] + 1,2-dioctadecanoyl-sn-glycerol 3-phosphate [periplasm]
   Genes: WP_014403073.1 or WP_014403108.1

75. Phosphatidate transport via ABC system (n-C18:1, periplasm)
   ATP [cytosol] + H2O [cytosol] + 1,2-dioctadec-11-enoyl-sn-glycerol 3-phosphate [cytosol] => ADP [cytosol] + H+ [cytosol] + Phosphate [cytosol] + 1,2-dioctadec-11-enoyl-sn-glycerol 3-phosphate [periplasm]
   Genes: WP_014403073.1 or WP_014403108.1

76. Phenylacetaldehyde reversible transport via proton symport (periplasm)
   H+ [periplasm] + Phenylacetaldehyde [periplasm] <=> H+ [cytosol] + Phenylacetaldehyde [cytosol]

77. Phosphatidylethanolamine transport via ABC system (n-C12:0, periplasm)
   ATP [cytosol] + H2O [cytosol] + Phosphatidylethanolamine (didodecanoyl, n-C12:0) [cytosol] => ADP [cytosol] + H+ [cytosol] + Phosphate [cytosol] + Phosphatidylethanolamine (didodecanoyl, n-C12:0) [periplasm]
   Genes: WP_014403073.1 or WP_014403108.1

78. Phosphatidylethanolamine transport via ABC system (n-C14:0, periplasm)
   ATP [cytosol] + H2O [cytosol] + Phosphatidylethanolamine (ditetradecanoyl, n-C14:0) [cytosol] => ADP [cytosol] + H+ [cytosol] + Phosphate [cytosol] + Phosphatidylethanolamine (ditetradecanoyl, n-C14:0) [periplasm]
   Genes: WP_014403073.1 or WP_014403108.1

79. Phosphatidylethanolamine transport via ABC system (n-C14:1, periplasm)
   ATP [cytosol] + H2O [cytosol] + Phosphatidylethanolamine (ditetradec-7-enoyl, n-C14:1) [cytosol] => ADP [cytosol] + H+ [cytosol] + Phosphate [cytosol] + Phosphatidylethanolamine (ditetradec-7-enoyl, n-C14:1) [periplasm]
   Genes: WP_014403073.1 or WP_014403108.1

80. Phosphatidylethanolamine transport via ABC system (n-C16:0, periplasm)
   ATP [cytosol] + H2O [cytosol] + Phosphatidylethanolamine (dihexadecanoyl, n-C16:0) [cytosol] => ADP [cytosol] + H+ [cytosol] + Phosphate [cytosol] + Phosphatidylethanolamine (dihexadecanoyl, n-C16:0) [periplasm]
   Genes: WP_014403073.1 or WP_014403108.1

81. Phosphatidylethanolamine transport via ABC system (n-C16:1, periplasm)
   ATP [cytosol] + H2O [cytosol] + Phosphatidylethanolamine (dihexadec-9enoyl, n-C16:1) [cytosol] => ADP [cytosol] + H+ [cytosol] + Phosphate [cytosol] + Phosphatidylethanolamine (dihexadec-9enoyl, n-C16:1) [periplasm]
   Genes: WP_014403073.1 or WP_014403108.1

82. Phosphatidylethanolamine transport via ABC system (n-C18:0, periplasm)
   ATP [cytosol] + H2O [cytosol] + Phosphatidylethanolamine (dioctadecanoyl, n-C18:0) [cytosol] => ADP [cytosol] + H+ [cytosol] + Phosphate [cytosol] + Phosphatidylethanolamine (dioctadecanoyl, n-C18:0) [periplasm]
   Genes: WP_014403073.1 or WP_014403108.1

83. Phosphatidylethanolamine transport via ABC system (n-C18:1, periplasm)
   ATP [cytosol] + H2O [cytosol] + Phosphatidylethanolamine (dioctadec-11-enoyl, n-C18:1) [cytosol] => ADP [cytosol] + H+ [cytosol] + Phosphate [cytosol] + Phosphatidylethanolamine (dioctadec-11-enoyl, n-C18:1) [periplasm]
   Genes: WP_014403073.1 or WP_014403108.1

84. Phosphatidylglycerol transport via ABC system (n-C12:0, periplasm)
   ATP [cytosol] + H2O [cytosol] + Phosphatidylglycerol (didodecanoyl, n-C12:0) [cytosol] => ADP [cytosol] + H+ [cytosol] + Phosphate [cytosol] + Phosphatidylglycerol (didodecanoyl, n-C12:0) [periplasm]
   Genes: WP_014403073.1 or WP_014403108.1

85. Phosphatidylglycerol transport via ABC system (n-C14:0, periplasm)
   ATP [cytosol] + H2O [cytosol] + Phosphatidylglycerol (ditetradecanoyl, n-C14:0) [cytosol] => ADP [cytosol] + H+ [cytosol] + Phosphate [cytosol] + Phosphatidylglycerol (ditetradecanoyl, n-C14:0) [periplasm]
   Genes: WP_014403073.1 or WP_014403108.1

86. Phosphatidylglycerol transport via ABC system (n-C14:1, periplasm)
   ATP [cytosol] + H2O [cytosol] + Phosphatidylglycerol (ditetradec-7-enoyl, n-C14:1) [cytosol] => ADP [cytosol] + H+ [cytosol] + Phosphate [cytosol] + Phosphatidylglycerol (ditetradec-7-enoyl, n-C14:1) [periplasm]
   Genes: WP_014403073.1 or WP_014403108.1

87. Phosphatidylglycerol transport via ABC system (n-C16:0, periplasm)
   ATP [cytosol] + H2O [cytosol] + Phosphatidylglycerol (dihexadecanoyl, n-C16:0) [cytosol] => ADP [cytosol] + H+ [cytosol] + Phosphate [cytosol] + Phosphatidylglycerol (dihexadecanoyl, n-C16:0) [periplasm]
   Genes: WP_014403073.1 or WP_014403108.1

88. Phosphatidylglycerol transport via ABC system (n-C16:1, periplasm)
   ATP [cytosol] + H2O [cytosol] + Phosphatidylglycerol (dihexadec-9-enoyl, n-C16:1) [cytosol] => ADP [cytosol] + H+ [cytosol] + Phosphate [cytosol] + Phosphatidylglycerol (dihexadec-9-enoyl, n-C16:1) [periplasm]
   Genes: WP_014403073.1 or WP_014403108.1

89. Phosphatidylglycerol transport via ABC system (n-C18:0, periplasm)
   ATP [cytosol] + H2O [cytosol] + Phosphatidylglycerol (dioctadecanoyl, n-C18:0) [cytosol] => ADP [cytosol] + H+ [cytosol] + Phosphate [cytosol] + Phosphatidylglycerol (dioctadecanoyl, n-C18:0) [periplasm]
   Genes: WP_014403073.1 or WP_014403108.1

90. Phosphatidylglycerol transport via ABC system (n-C18:1, periplasm)
   ATP [cytosol] + H2O [cytosol] + Phosphatidylglycerol (dioctadec-11-enoyl, n-C18:1) [cytosol] => ADP [cytosol] + H+ [cytosol] + Phosphate [cytosol] + Phosphatidylglycerol (dioctadec-11-enoyl, n-C18:1) [periplasm]
   Genes: WP_014403073.1 or WP_014403108.1

91. Phosphatidylglycerophosphate transport via ABC system (n-C12:0, periplasm)
   ATP [cytosol] + H2O [cytosol] + Phosphatidylglycerophosphate (didodecanoyl, n-C12:0) [cytosol] => ADP [cytosol] + H+ [cytosol] + Phosphate [cytosol] + Phosphatidylglycerophosphate (didodecanoyl, n-C12:0) [periplasm]
   Genes: WP_014403073.1 or WP_014403108.1

92. Phosphatidylglycerophosphate transport via ABC system (n-C14:0, periplasm)
   ATP [cytosol] + H2O [cytosol] + Phosphatidylglycerophosphate (ditetradecanoyl, n-C14:0) [cytosol] => ADP [cytosol] + H+ [cytosol] + Phosphate [cytosol] + Phosphatidylglycerophosphate (ditetradecanoyl, n-C14:0) [periplasm]
   Genes: WP_014403073.1 or WP_014403108.1

93. Phosphatidylglycerophosphate transport via ABC system (n-C14:1, periplasm)
   ATP [cytosol] + H2O [cytosol] + Phosphatidylglycerophosphate (ditetradec-7-enoyl, n-C14:1) [cytosol] => ADP [cytosol] + H+ [cytosol] + Phosphate [cytosol] + Phosphatidylglycerophosphate (ditetradec-7-enoyl, n-C14:1) [periplasm]
   Genes: WP_014403073.1 or WP_014403108.1

94. Phosphatidylglycerophosphate transport via ABC system (n-C16:0, periplasm)
   ATP [cytosol] + H2O [cytosol] + Phosphatidylglycerophosphate (dihexadecanoyl, n-C16:0) [cytosol] => ADP [cytosol] + H+ [cytosol] + Phosphate [cytosol] + Phosphatidylglycerophosphate (dihexadecanoyl, n-C16:0) [periplasm]
   Genes: WP_014403073.1 or WP_014403108.1

95. Phosphatidylglycerophosphate transport via ABC system (n-C16:1, periplasm)
   ATP [cytosol] + H2O [cytosol] + Phosphatidylglycerophosphate (dihexadec-9-enoyl, n-C16:1) [cytosol] => ADP [cytosol] + H+ [cytosol] + Phosphate [cytosol] + Phosphatidylglycerophosphate (dihexadec-9-enoyl, n-C16:1) [periplasm]
   Genes: WP_014403073.1 or WP_014403108.1

96. Phosphatidylglycerophosphate transport via ABC system (n-C18:0, periplasm)
   ATP [cytosol] + H2O [cytosol] + Phosphatidylglycerophosphate (dioctadecanoyl, n-C18:0) [cytosol] => ADP [cytosol] + H+ [cytosol] + Phosphate [cytosol] + Phosphatidylglycerophosphate (dioctadecanoyl, n-C18:0) [periplasm]
   Genes: WP_014403073.1 or WP_014403108.1

97. Phosphatidylglycerophosphate transport via ABC system (n-C18:1, periplasm)
   ATP [cytosol] + H2O [cytosol] + Phosphatidylglycerophosphate (dioctadec-11-enoyl, n-C18:1) [cytosol] => ADP [cytosol] + H+ [cytosol] + Phosphate [cytosol] + Phosphatidylglycerophosphate (dioctadec-11-enoyl, n-C18:1) [periplasm]
   Genes: WP_014403073.1 or WP_014403108.1

98. L-phenylalanine reversible transport via proton symport (periplasm)
   H+ [periplasm] + L-Phenylalanine [periplasm] <=> H+ [cytosol] + L-Phenylalanine [cytosol]
   Genes: WP_014403669.1 or WP_014404004.1

99. H+/Propionate symporter (periplasm)
   H+ [periplasm] + Propionate (n-C3:0) [periplasm] => H+ [cytosol] + Propionate (n-C3:0) [cytosol]

100. L-Prolinylglycine (Pro-Gly) transport via ABC system (periplasm)
   ATP [cytosol] + H2O [cytosol] + L-Prolinylglycine [periplasm] => ADP [cytosol] + H+ [cytosol] + Phosphate [cytosol] + L-Prolinylglycine [cytosol]

101. L-proline reversible transport via proton symport (periplasm)
   H+ [periplasm] + L-Proline [periplasm] <=> H+ [cytosol] + L-Proline [cytosol]
   Genes: WP_014401568.1 or WP_014403388.1

102. Na+/Proline-L symporter (periplasm)
   Sodium [periplasm] + L-Proline [periplasm] => Sodium [cytosol] + L-Proline [cytosol]

103. Pyruvate reversible transport via proton symport (periplasm)
   H+ [periplasm] + Pyruvate [periplasm] <=> H+ [cytosol] + Pyruvate [cytosol]

104. L-serine reversible transport via proton symport (periplasm)
   H+ [periplasm] + L-Serine [periplasm] <=> H+ [cytosol] + L-Serine [cytosol]
   Genes: WP_014404317.1

105. Sulfoacetate transport via ABC system (periplasm)
   ATP [cytosol] + H2O [cytosol] + Sulfoacetate [periplasm] => ADP [cytosol] + H+ [cytosol] + Phosphate [cytosol] + Sulfoacetate [cytosol]

106. D Tartrate facilitated transport periplasm
   D-tartrate [periplasm] <=> D-tartrate [cytosol]

107. Taurine transport via ABC system (periplasm), EC 3.6.3.36
   ATP [cytosol] + H2O [cytosol] + Taurine [periplasm] => ADP [cytosol] + H+ [cytosol] + Phosphate [cytosol] + Taurine [cytosol]
   Genes: WP_014403537.1 and WP_014403538.1 and WP_014403539.1

108. Toluene transport via diffusion
   Toluene [periplasm] <=> Toluene [cytosol]

109. L-tryptophan reversible transport via proton symport (periplasm)
   H+ [periplasm] + L-Tryptophan [periplasm] <=> H+ [cytosol] + L-Tryptophan [cytosol]
   Genes: WP_014403669.1

110. L-tyrosine reversible transport via proton symport (periplasm)
   H+ [periplasm] + L-Tyrosine [periplasm] <=> H+ [cytosol] + L-Tyrosine [cytosol]
   Genes: WP_014403669.1 or WP_014404004.1

111. UHBZ1t LPAREN pp RPAREN
   H+ [periplasm] + 4-Hydroxybenzoate [periplasm] <=> 4-Hydroxybenzoate [cytosol] + H+ [cytosol]

112. Uridine transport in via proton symport (periplasm)
   H+ [periplasm] + Uridine [periplasm] <=> H+ [cytosol] + Uridine [cytosol]

113. L-valine reversible transport via proton symport (periplasm)
   H+ [periplasm] + L-Valine [periplasm] <=> H+ [cytosol] + L-Valine [cytosol]

114. Arsenate reversible transport via symport (periplasm)
   H+ [periplasm] + Arsenate [periplasm] <=> Arsenate [cytosol] + H+ [cytosol]
   Genes: WP_041271097.1

115. Arsenate transporter via sodium antiport (periplasm)
   Arsenate [cytosol] + Sodium [periplasm] => Sodium [cytosol] + Arsenate [periplasm]

116. D-arabinose transport via proton symport (periplasm)
   H+ [periplasm] + D Arabinose [periplasm] => H+ [cytosol] + D Arabinose [cytosol]
   Genes: WP_014403781.1

117. D-arabinose transport via proton antiport (periplasm)
   H+ [periplasm] + D Arabinose [cytosol] => H+ [cytosol] + D Arabinose [periplasm]
   Genes: WP_014403756.1 or WP_014404304.1

118. Indole transport via proton symport, irreversible (periplasm)
   H+ [cytosol] + Indole [cytosol] => H+ [periplasm] + Indole [periplasm]
   Genes: WP_014403285.1 or (WP_014403285.1 and WP_014403286.1) or (WP_014403286.1 and WP_014404477.1) or (WP_014401983.1 and WP_014403285.1 and WP_014403286.1)

119. Indole transport via proton symport, reversible (periplasm)
   H+ [periplasm] + Indole [periplasm] <=> H+ [cytosol] + Indole [cytosol]

120. Lactose transport via proton aniport (periplasm)
   Lactose [cytosol] + H+ [periplasm] => H+ [cytosol] + Lactose [periplasm]
   Genes: WP_014403756.1

121. Lactose transport via proton symport (periplasm)
   H+ [periplasm] + Lactose [periplasm] <=> H+ [cytosol] + Lactose [cytosol]

122. Melibiose transport in via symport (periplasm)
   H+ [periplasm] + Melibiose [periplasm] => H+ [cytosol] + Melibiose [cytosol]

123. Melibiose transport in via antiport (periplasm)
   Melibiose [cytosol] + H+ [periplasm] => H+ [cytosol] + Melibiose [periplasm]
   Genes: WP_014403756.1

124. L-threonine efflux transport via proton antiport (periplasm)
   L-Threonine [cytosol] + H+ [periplasm] => H+ [cytosol] + L-Threonine [periplasm]
   Genes: WP_014401855.1

125. L-threonine reversible transport via proton symport (periplasm)
   H+ [periplasm] + L-Threonine [periplasm] <=> H+ [cytosol] + L-Threonine [cytosol]

Subsystem: Transport, Inner Membrane